Prephenate biosynthesis in Romboutsia maritimum

Class: Metabolic intermediate biosynthesis. Proteins placed by automatic annotation (unreviewed entries).

Sub-pathway: prephenate from chorismate
Step 1 of 1: chorismate mutase (EC 5.4.99.5). Genes: aroH (CHF27_012760, A0A371IQ03)
  chorismate = prephenate [RHEA:13897]
